Malonyl-CoA biosynthesis in Sinobaca qinghaiensis

Class: Lipid metabolism. Proteins placed by automatic annotation (unreviewed entries).

Sub-pathway: malonyl-CoA from acetyl-CoA
Step 1 of 1: biotin carboxylase (EC 6.3.4.14). Genes: ATL39_1333 (A0A419V6M0)
  N(6)-biotinyl-L-lysyl-[protein] + hydrogencarbonate + ATP = N(6)-carboxybiotinyl-L-lysyl-[protein] + ADP + phosphate + H(+) [RHEA:13501]
Step 1 of 1: acetyl-CoA carboxytransferase (EC 2.1.3.15). Genes: accD (ATL39_1451, A0A419V720), accA (ATL39_1450, A0A419V7C1)
  N(6)-carboxybiotinyl-L-lysyl-[protein] + acetyl-CoA = N(6)-biotinyl-L-lysyl-[protein] + malonyl-CoA [RHEA:54728]
